MapMan bin: Protein homeostasis > ubiquitin-proteasome system > ubiquitin-fold protein conjugation > CULLIN-based E3 ubiquitin ligase activities > CUL4-based E3 ubiquitin ligase complexes > DCAF substrate adaptor component activities
Species: Solanum tuberosum
Database: MapMan bin assignment (Mercator4 v7, UniTato)
Identifier: 19.2.2.12.5.3
Parent bin: Protein homeostasis > ubiquitin-proteasome system > ubiquitin-fold protein conjugation > CULLIN-based E3 ubiquitin ligase activities > CUL4-based E3 ubiquitin ligase complexes
Child terms with annotated genes: Protein homeostasis > ubiquitin-proteasome system > ubiquitin-fold protein conjugation > CULLIN-based E3 ubiquitin ligase activities > CUL4-based E3 ubiquitin ligase complexes > DCAF substrate adaptor component activities > substrate adaptor *(HTD1/DWD1) (2); Protein homeostasis > ubiquitin-proteasome system > ubiquitin-fold protein conjugation > CULLIN-based E3 ubiquitin ligase activities > CUL4-based E3 ubiquitin ligase complexes > DCAF substrate adaptor component activities > substrate adaptor *(OZS3) (1); Protein homeostasis > ubiquitin-proteasome system > ubiquitin-fold protein conjugation > CULLIN-based E3 ubiquitin ligase activities > CUL4-based E3 ubiquitin ligase complexes > DCAF substrate adaptor component activities > substrate adaptor *(ABD1) (3); Protein homeostasis > ubiquitin-proteasome system > ubiquitin-fold protein conjugation > CULLIN-based E3 ubiquitin ligase activities > CUL4-based E3 ubiquitin ligase complexes > DCAF substrate adaptor component activities > substrate adaptor *(WDR55) (1); Protein homeostasis > ubiquitin-proteasome system > ubiquitin-fold protein conjugation > CULLIN-based E3 ubiquitin ligase activities > CUL4-based E3 ubiquitin ligase complexes > DCAF substrate adaptor component activities > substrate adaptor *(ASG2) (1); Protein homeostasis > ubiquitin-proteasome system > ubiquitin-fold protein conjugation > CULLIN-based E3 ubiquitin ligase activities > CUL4-based E3 ubiquitin ligase complexes > DCAF substrate adaptor component activities > substrate adaptor *(DWA2) (1); Protein homeostasis > ubiquitin-proteasome system > ubiquitin-fold protein conjugation > CULLIN-based E3 ubiquitin ligase activities > CUL4-based E3 ubiquitin ligase complexes > DCAF substrate adaptor component activities > substrate adaptor *(DCAF1) (1); Protein homeostasis > ubiquitin-proteasome system > ubiquitin-fold protein conjugation > CULLIN-based E3 ubiquitin ligase activities > CUL4-based E3 ubiquitin ligase complexes > DCAF substrate adaptor component activities > substrate adaptor (7); Protein homeostasis > ubiquitin-proteasome system > ubiquitin-fold protein conjugation > CULLIN-based E3 ubiquitin ligase activities > CUL4-based E3 ubiquitin ligase complexes > DCAF substrate adaptor component activities > substrate adaptor (1); Protein homeostasis > ubiquitin-proteasome system > ubiquitin-fold protein conjugation > CULLIN-based E3 ubiquitin ligase activities > CUL4-based E3 ubiquitin ligase complexes > DCAF substrate adaptor component activities > substrate adaptor (1); Protein homeostasis > ubiquitin-proteasome system > ubiquitin-fold protein conjugation > CULLIN-based E3 ubiquitin ligase activities > CUL4-based E3 ubiquitin ligase complexes > DCAF substrate adaptor component activities > substrate adaptor *(BchD/GFS12) (1); Protein homeostasis > ubiquitin-proteasome system > ubiquitin-fold protein conjugation > CULLIN-based E3 ubiquitin ligase activities > CUL4-based E3 ubiquitin ligase complexes > DCAF substrate adaptor component activities > substrate adaptor (1); Protein homeostasis > ubiquitin-proteasome system > ubiquitin-fold protein conjugation > CULLIN-based E3 ubiquitin ligase activities > CUL4-based E3 ubiquitin ligase complexes > DCAF substrate adaptor component activities > substrate adaptor (2); Protein homeostasis > ubiquitin-proteasome system > ubiquitin-fold protein conjugation > CULLIN-based E3 ubiquitin ligase activities > CUL4-based E3 ubiquitin ligase complexes > DCAF substrate adaptor component activities > substrate adaptor (1); Protein homeostasis > ubiquitin-proteasome system > ubiquitin-fold protein conjugation > CULLIN-based E3 ubiquitin ligase activities > CUL4-based E3 ubiquitin ligase complexes > DCAF substrate adaptor component activities > substrate adaptor (1); Protein homeostasis > ubiquitin-proteasome system > ubiquitin-fold protein conjugation > CULLIN-based E3 ubiquitin ligase activities > CUL4-based E3 ubiquitin ligase complexes > DCAF substrate adaptor component activities > substrate adaptor (2); Protein homeostasis > ubiquitin-proteasome system > ubiquitin-fold protein conjugation > CULLIN-based E3 ubiquitin ligase activities > CUL4-based E3 ubiquitin ligase complexes > DCAF substrate adaptor component activities > substrate adaptor (1); Protein homeostasis > ubiquitin-proteasome system > ubiquitin-fold protein conjugation > CULLIN-based E3 ubiquitin ligase activities > CUL4-based E3 ubiquitin ligase complexes > DCAF substrate adaptor component activities > substrate adaptor (1); Protein homeostasis > ubiquitin-proteasome system > ubiquitin-fold protein conjugation > CULLIN-based E3 ubiquitin ligase activities > CUL4-based E3 ubiquitin ligase complexes > DCAF substrate adaptor component activities > substrate adaptor (2); 19 > 2 > 2 > 12 > 5 > 3 > 20 (6); Protein homeostasis > ubiquitin-proteasome system > ubiquitin-fold protein conjugation > CULLIN-based E3 ubiquitin ligase activities > CUL4-based E3 ubiquitin ligase complexes > DCAF substrate adaptor component activities > COP10-DET1 substrate adaptor module (4)

Protein homeostasis > ubiquitin-proteasome system > ubiquitin-fold protein conjugation > CULLIN-based E3 ubiquitin ligase activities > CUL4-based E3 ubiquitin ligase complexes > DCAF substrate adaptor component activities > substrate adaptor *(HTD1/DWD1) (2):
Soltu.DM.11G008320, Soltu.DM.07G011460

Protein homeostasis > ubiquitin-proteasome system > ubiquitin-fold protein conjugation > CULLIN-based E3 ubiquitin ligase activities > CUL4-based E3 ubiquitin ligase complexes > DCAF substrate adaptor component activities > substrate adaptor *(OZS3) (1):
Soltu.DM.06G002080

Protein homeostasis > ubiquitin-proteasome system > ubiquitin-fold protein conjugation > CULLIN-based E3 ubiquitin ligase activities > CUL4-based E3 ubiquitin ligase complexes > DCAF substrate adaptor component activities > substrate adaptor *(ABD1) (3):
- Soltu.DM.11G025820
- Soltu.DM.06G005190
- Soltu.DM.01G051420

Protein homeostasis > ubiquitin-proteasome system > ubiquitin-fold protein conjugation > CULLIN-based E3 ubiquitin ligase activities > CUL4-based E3 ubiquitin ligase complexes > DCAF substrate adaptor component activities > substrate adaptor *(WDR55) (1):
- Soltu.DM.02G004920

Protein homeostasis > ubiquitin-proteasome system > ubiquitin-fold protein conjugation > CULLIN-based E3 ubiquitin ligase activities > CUL4-based E3 ubiquitin ligase complexes > DCAF substrate adaptor component activities > substrate adaptor *(ASG2) (1):
Soltu.DM.04G030630

Protein homeostasis > ubiquitin-proteasome system > ubiquitin-fold protein conjugation > CULLIN-based E3 ubiquitin ligase activities > CUL4-based E3 ubiquitin ligase complexes > DCAF substrate adaptor component activities > substrate adaptor *(DWA2) (1):
Soltu.DM.04G037510

Protein homeostasis > ubiquitin-proteasome system > ubiquitin-fold protein conjugation > CULLIN-based E3 ubiquitin ligase activities > CUL4-based E3 ubiquitin ligase complexes > DCAF substrate adaptor component activities > substrate adaptor *(DCAF1) (1):
Soltu.DM.08G018860

Protein homeostasis > ubiquitin-proteasome system > ubiquitin-fold protein conjugation > CULLIN-based E3 ubiquitin ligase activities > CUL4-based E3 ubiquitin ligase complexes > DCAF substrate adaptor component activities > substrate adaptor (7):
- Soltu.DM.12G002310
- Soltu.DM.07G027960
- Soltu.DM.09G031540
- Soltu.DM.07G027970
- Soltu.DM.10G000830
- Sotub04g026940
- Soltu.DM.04G029150

Protein homeostasis > ubiquitin-proteasome system > ubiquitin-fold protein conjugation > CULLIN-based E3 ubiquitin ligase activities > CUL4-based E3 ubiquitin ligase complexes > DCAF substrate adaptor component activities > substrate adaptor (1):
Soltu.DM.11G017740

Protein homeostasis > ubiquitin-proteasome system > ubiquitin-fold protein conjugation > CULLIN-based E3 ubiquitin ligase activities > CUL4-based E3 ubiquitin ligase complexes > DCAF substrate adaptor component activities > substrate adaptor (1):
Soltu.DM.02G018210

Protein homeostasis > ubiquitin-proteasome system > ubiquitin-fold protein conjugation > CULLIN-based E3 ubiquitin ligase activities > CUL4-based E3 ubiquitin ligase complexes > DCAF substrate adaptor component activities > substrate adaptor *(BchD/GFS12) (1):
- Soltu.DM.12G001930

Protein homeostasis > ubiquitin-proteasome system > ubiquitin-fold protein conjugation > CULLIN-based E3 ubiquitin ligase activities > CUL4-based E3 ubiquitin ligase complexes > DCAF substrate adaptor component activities > substrate adaptor (1):
- Soltu.DM.02G002070

Protein homeostasis > ubiquitin-proteasome system > ubiquitin-fold protein conjugation > CULLIN-based E3 ubiquitin ligase activities > CUL4-based E3 ubiquitin ligase complexes > DCAF substrate adaptor component activities > substrate adaptor (2):
Soltu.DM.01G024790, Soltu.DM.01G019860

Protein homeostasis > ubiquitin-proteasome system > ubiquitin-fold protein conjugation > CULLIN-based E3 ubiquitin ligase activities > CUL4-based E3 ubiquitin ligase complexes > DCAF substrate adaptor component activities > substrate adaptor (1):
- Soltu.DM.01G035230

Protein homeostasis > ubiquitin-proteasome system > ubiquitin-fold protein conjugation > CULLIN-based E3 ubiquitin ligase activities > CUL4-based E3 ubiquitin ligase complexes > DCAF substrate adaptor component activities > substrate adaptor (1):
Soltu.DM.04G005860

Protein homeostasis > ubiquitin-proteasome system > ubiquitin-fold protein conjugation > CULLIN-based E3 ubiquitin ligase activities > CUL4-based E3 ubiquitin ligase complexes > DCAF substrate adaptor component activities > substrate adaptor (2):
Soltu.DM.01G037540, Soltu.DM.08G008350

Protein homeostasis > ubiquitin-proteasome system > ubiquitin-fold protein conjugation > CULLIN-based E3 ubiquitin ligase activities > CUL4-based E3 ubiquitin ligase complexes > DCAF substrate adaptor component activities > substrate adaptor (1):
Soltu.DM.03G033480

Protein homeostasis > ubiquitin-proteasome system > ubiquitin-fold protein conjugation > CULLIN-based E3 ubiquitin ligase activities > CUL4-based E3 ubiquitin ligase complexes > DCAF substrate adaptor component activities > substrate adaptor (1):
Soltu.DM.02G033290

Protein homeostasis > ubiquitin-proteasome system > ubiquitin-fold protein conjugation > CULLIN-based E3 ubiquitin ligase activities > CUL4-based E3 ubiquitin ligase complexes > DCAF substrate adaptor component activities > substrate adaptor (2):
- Soltu.DM.01G023350
- Soltu.DM.06G000720

19 > 2 > 2 > 12 > 5 > 3 > 20 (6):
Soltu.DM.07G024280, Soltu.DM.10G005670, Soltu.DM.12G023350, Soltu.DM.11G001010, Soltu.DM.08G028730, Soltu.DM.12G029670

Protein homeostasis > ubiquitin-proteasome system > ubiquitin-fold protein conjugation > CULLIN-based E3 ubiquitin ligase activities > CUL4-based E3 ubiquitin ligase complexes > DCAF substrate adaptor component activities > COP10-DET1 substrate adaptor module (4):
- Soltu.DM.08G004510
- Soltu.DM.01G016900
- Soltu.DM.01G016910
- Soltu.DM.01G001370
